Gut microbiome atlas model msp_0239: Terpenoid backbone biosynthesis
Organism: Sutterellaceae bacterium 4NBBH2 (metagenomic species pangenome msp_0239)
16 reactions.
The model file names no subsystems; reactions are grouped by the subsystem or pathway that their identifiers have in BiGG, VMH, KEGG or MetaCyc, so a group may be only a fragment of its pathway.

reaction | equation | compartment | EC | gene rule | PMID
(R)-Mevalonate:NAD+ oxidoreductase (CoA-acetylating) | 2 NAD + CoA + Mevalonic acid <-> 2 NADH + 2 H+ + HMG-CoA | cytosol | 1.1.1.88 | - | -
ATP:(R)-5-phosphomevalonate phosphotransferase | ATP + 5-phosphomevalonate <-> ADP + 5-diphosphomevalonate | cytosol | 2.7.4.2 | - | -
ATP:(R)-5-diphosphomevalonate carboxy-lyase (dehydrating) | ATP + 5-diphosphomevalonate -> ADP + Phosphate + CO2 + Isopentenyldiphosphate | cytosol | 4.1.1.33 | - | -
Isopentenyl-diphosphate delta3-delta2-isomerase | Isopentenyldiphosphate <-> DMAPP | cytosol | 5.3.3.2 | - | -
Dimethylallyl-diphosphate:isopentenyl-diphosphate | Isopentenyldiphosphate + DMAPP -> PPi + Geranyldiphosphate | cytosol | 2.5.1.1, 2.5.1.10, 2.5.1.29 | - | -
Geranyl-diphosphate:isopentenyl-diphosphate geranyltrans-transferase | Isopentenyldiphosphate + Geranyldiphosphate -> PPi + Farnesyldiphosphate | cytosol | 2.5.1.1, 2.5.1.10, 2.5.1.29 | - | -
trans,trans-Farnesyl-diphosphate:isopentenyl-diphosphate | Isopentenyldiphosphate + Farnesyldiphosphate -> PPi + Geranylgeranyl diphosphate | cytosol | 2.5.1.29 | - | -
decaprenyl synthase | 7 Isopentenyldiphosphate + Farnesyldiphosphate -> 7 PPi + all trans Decaprenyl diphosphate | cytosol | 2.5.1.91 | - | -
di-trans,poly-cis-Decaprenyl-diphosphate:isopentenyl-diphosphate | 7 Isopentenyldiphosphate + trans,trans,cis-Geranylgeranyl diphosphate -> 7 PPi + Bactoprenyl diphosphate | cytosol | 2.5.1.31 | - | -
CTP: 2-C-Methyl-D-erythritol 4-phosphate cytidylyltransferase | CTP + 2-C-methyl-D-erythritol4-phosphate <-> PPi + 4--cytidine5-diphospho-2-C-methyl-D-erythritol | cytosol | 2.7.7.60 | - | -
ATP: 4-(Cytidine 5'-diphospho)-2-C-methyl-D-erythritol | ATP + 4--cytidine5-diphospho-2-C-methyl-D-erythritol <-> ADP + 2-phospho-4--cytidine5-diphospho-2-C-methyl-D-erythritol | cytosol | 2.7.1.148 | - | -
2-Phospho-4-(cytidine 5'-diphospho)-2-C-methyl-D-erythritol | CMP + 2-C-methyl-D-erythritol2-4-cyclodiphosphate -> 2-phospho-4--cytidine5-diphospho-2-C-methyl-D-erythritol | cytosol | 4.6.1.12 | - | -
1-Deoxy-D-xylulose-5-phosphate isomeroreductase | NADP + 2-C-methyl-D-erythritol4-phosphate <-> NADPH + H+ + 1-deoxy-D-xylulose5-phosphate | cytosol | 1.1.1.267 | - | -
(E)-4-hydroxy-3-methylbut-2-en-1-yl-diphosphate:oxidized ferredoxinoxidoreductase (hydrating) | 2-C-methyl-D-erythritol2-4-cyclodiphosphate + 2 Reducedferredoxin <-> H2O + 1-Hydroxy-2-methyl-2-butenyl 4-diphosphate + 2 Oxidizedferredoxin | cytosol | 1.17.7.1 | - | -
isopentenyl-diphosphate:NAD(P)+ oxidoreductase | NADPH + H+ + 1-Hydroxy-2-methyl-2-butenyl 4-diphosphate -> H2O + NADP + Isopentenyldiphosphate | cytosol | 1.17.1.2 | - | -
1-hydroxy-2-methyl-2-(E)-butenyl 4-diphosphate reductase (dmpp) | NADH + H+ + 1-Hydroxy-2-methyl-2-butenyl 4-diphosphate -> H2O + NAD + DMAPP | cytosol | 1.17.1.2 | - | -